Protein modification > phosphorylation > protein serine/threonine phosphatase superfamily > PPP Fe-Zn-dependent phosphatase families > PP2A-class  phosphatase complexes > regulatory component B
Brassica oleracea, MapMan bin assignment (PLAZA 5.0)

Identifier: 18.4.25.1.2.2
Parent bin: Protein modification > phosphorylation > protein serine/threonine phosphatase superfamily > PPP Fe-Zn-dependent phosphatase families > PP2A-class  phosphatase complexes

Genes assigned to this bin (6):
- BolC3t21346H
- BolC5t30312H
- BolC6t35791H
- BolC6t36484H
- BolC8t49449H
- BolC8t51914H
